Peptidoglycan biosynthesis - Streptococcus anginosus SA1
KEGG pathway sans00550
Organism: Streptococcus anginosus SA1 (Prokaryotes > Bacteria > Bacilli > Streptococcus)
Derived from the reference map by orthology, which does not show that the pathway is active here.
Class: Metabolism > Glycan biosynthesis and metabolism

Reactions:
UDP-N-acetyl-alpha-D-glucosamine => UDP-N-acetyl-3-(1-carboxyvinyl)-D-glucosamine. Phosphoenolpyruvate + UDP-N-acetyl-alpha-D-glucosamine <=> UDP-N-acetyl-3-(1-carboxyvinyl)-D-glucosamine + Orthophosphate (R00660, EC 2.5.1.7). Catalysed by UDP-N-acetylglucosamine 1-carboxyvinyltransferase: DK43_05875, DK43_06965.
UDP-N-acetyl-3-(1-carboxyvinyl)-D-glucosamine => UDP-N-acetylmuramate. UDP-N-acetylmuramate + NAD+ <=> UDP-N-acetyl-3-(1-carboxyvinyl)-D-glucosamine + NADH + H+ (R03191, EC 1.3.1.98). Catalysed by UDP-N-acetylmuramate dehydrogenase: murB (DK43_06435).
UDP-N-acetylmuramate => UDP-N-acetylmuramoyl-L-alanine. ATP + UDP-N-acetylmuramate + L-Alanine <=> ADP + Orthophosphate + UDP-N-acetylmuramoyl-L-alanine (R03193, EC 6.3.2.8). Catalysed by UDP-N-acetylmuramate--alanine ligase: DK43_02760.
UDP-N-acetylmuramoyl-L-alanine => UDP-N-acetylmuramoyl-L-alanyl-D-glutamate. ATP + UDP-N-acetylmuramoyl-L-alanine + D-Glutamate <=> ADP + Orthophosphate + UDP-N-acetylmuramoyl-L-alanyl-D-glutamate (R02783, EC 6.3.2.9). Catalysed by UDP-N-acetylmuramoylalanine--D-glutamate ligase: murD (DK43_07990).
UDP-N-acetylmuramoyl-L-alanyl-D-glutamate => UDP-N-acetylmuramoyl-L-alanyl-gamma-D-glutamyl-L-lysine. ATP + UDP-N-acetylmuramoyl-L-alanyl-D-glutamate + L-Lysine <=> ADP + Orthophosphate + UDP-N-acetylmuramoyl-L-alanyl-gamma-D-glutamyl-L-lysine (R02786, EC 6.3.2.7). Catalysed by UDP-N-acetylmuramoyl-L-alanyl-D-glutamate-L-lysine ligase: DK43_07865.
UDP-N-acetylmuramoyl-L-alanyl-gamma-D-glutamyl-L-lysine + D-Alanyl-D-alanine => UDPMurNAc(oyl-L-Ala-D-gamma-Glu-L-Lys-D-Ala-D-Ala). ATP + UDP-N-acetylmuramoyl-L-alanyl-gamma-D-glutamyl-L-lysine + D-Alanyl-D-alanine <=> ADP + Orthophosphate + UDPMurNAc(oyl-L-Ala-D-gamma-Glu-L-Lys-D-Ala-D-Ala) (R04573, EC 6.3.2.10). Catalysed by UDP-N-acetylmuramoyl-tripeptide--D-alanyl-D-alanine ligase: DK43_03100.
UDPMurNAc(oyl-L-Ala-D-gamma-Glu-L-Lys-D-Ala-D-Ala) + di-trans,poly-cis-Undecaprenyl phosphate => MurAc(oyl-L-Ala-D-gamma-Glu-L-Lys-D-Ala-D-Ala)-diphospho-undecaprenol. UDPMurNAc(oyl-L-Ala-D-gamma-Glu-L-Lys-D-Ala-D-Ala) + di-trans,poly-cis-Undecaprenyl phosphate <=> UMP + MurAc(oyl-L-Ala-D-gamma-Glu-L-Lys-D-Ala-D-Ala)-diphospho-undecaprenol (R05629, EC 2.7.8.13). Catalysed by phospho-N-acetylmuramoyl-pentapeptide-transferase: DK43_08470.
MurAc(oyl-L-Ala-D-gamma-Glu-L-Lys-D-Ala-D-Ala)-diphospho-undecaprenol => Undecaprenyl-diphospho-N-acetylmuramoyl-(N-acetylglucosamine)-L-alanyl-gamma-D-glutamyl-L-lysyl-D-alanyl-D-alanine. MurAc(oyl-L-Ala-D-gamma-Glu-L-Lys-D-Ala-D-Ala)-diphospho-undecaprenol + UDP-N-acetyl-alpha-D-glucosamine <=> Undecaprenyl-diphospho-N-acetylmuramoyl-(N-acetylglucosamine)-L-alanyl-gamma-D-glutamyl-L-lysyl-D-alanyl-D-alanine + UDP (R05662, EC 2.4.1.227). Catalysed by UDP-N-acetylglucosamine--N-acetylmuramyl-(pentapeptide) pyrophosphoryl-undecaprenol N-acetylglucosamine transferase: DK43_07985.
Undecaprenyl-diphospho-N-acetylmuramoyl-(N-acetylglucosamine)-L-alanyl-gamma-D-glutamyl-L-lysyl-D-alanyl-D-alanine => Undecaprenyl-diphospho-N-acetylmuramoyl-(N-acetylglucosamine)-L-alanyl-D-isoglutaminyl-L-lysyl-D-alanyl-D-alanine. ATP + Undecaprenyl-diphospho-N-acetylmuramoyl-(N-acetylglucosamine)-L-alanyl-gamma-D-glutamyl-L-lysyl-D-alanyl-D-alanine + Ammonia <=> ADP + Orthophosphate + Undecaprenyl-diphospho-N-acetylmuramoyl-(N-acetylglucosamine)-L-alanyl-D-isoglutaminyl-L-lysyl-D-alanyl-D-alanine (R05030, EC 6.3.5.13). Catalysed by lipid II isoglutaminyl synthase (glutamine-hydrolysing): DK43_06555; lipid II isoglutaminyl synthase (glutamine-hydrolysing): DK43_06550.
Undecaprenyl-diphospho-N-acetylmuramoyl-(N-acetylglucosamine)-L-alanyl-gamma-D-glutamyl-L-lysyl-D-alanyl-D-alanine => Undecaprenyl-diphospho-N-acetylmuramoyl-(N-acetylglucosamine)-L-alanyl-gamma-D-glutamyl-L-lysyl-(L-alanyl)-D-alanyl-D-alanine. L-Alanyl-tRNA + Undecaprenyl-diphospho-N-acetylmuramoyl-(N-acetylglucosamine)-L-alanyl-gamma-D-glutamyl-L-lysyl-D-alanyl-D-alanine <=> tRNA(Ala) + Undecaprenyl-diphospho-N-acetylmuramoyl-(N-acetylglucosamine)-L-alanyl-gamma-D-glutamyl-L-lysyl-(L-alanyl)-D-alanyl-D-alanine (R08779, EC 2.3.2.10). Catalysed by serine/alanine adding enzyme: DK43_07235.
Undecaprenyl-diphospho-N-acetylmuramoyl-(N-acetylglucosamine)-L-alanyl-gamma-D-glutamyl-L-lysyl-(L-alanyl)-D-alanyl-D-alanine => Undecaprenyl-diphospho-N-acetylmuramoyl-(N-acetylglucosamine)-L-alanyl-gamma-D-glutamyl-L-lysyl-(L-alanyl-L-alanyl)-D-alanyl-D-alanine. L-Alanyl-tRNA + Undecaprenyl-diphospho-N-acetylmuramoyl-(N-acetylglucosamine)-L-alanyl-gamma-D-glutamyl-L-lysyl-(L-alanyl)-D-alanyl-D-alanine <=> tRNA(Ala) + Undecaprenyl-diphospho-N-acetylmuramoyl-(N-acetylglucosamine)-L-alanyl-gamma-D-glutamyl-L-lysyl-(L-alanyl-L-alanyl)-D-alanyl-D-alanine (R08780, EC 2.3.2.-). Catalysed by alanine adding enzyme: DK43_07240.
UDP-N-acetylmuramoyl-L-alanyl-gamma-D-glutamyl-meso-2,6-diaminopimelate + D-Alanyl-D-alanine => UDP-N-acetylmuramoyl-L-alanyl-D-glutamyl-6-carboxy-L-lysyl-D-alanyl-D-alanine. ATP + UDP-N-acetylmuramoyl-L-alanyl-gamma-D-glutamyl-meso-2,6-diaminopimelate + D-Alanyl-D-alanine <=> ADP + Orthophosphate + UDP-N-acetylmuramoyl-L-alanyl-D-glutamyl-6-carboxy-L-lysyl-D-alanyl-D-alanine (R04617, EC 6.3.2.10). Catalysed by UDP-N-acetylmuramoyl-tripeptide--D-alanyl-D-alanine ligase: DK43_03100.
UDP-N-acetylmuramoyl-L-alanyl-D-glutamyl-6-carboxy-L-lysyl-D-alanyl-D-alanine + di-trans,poly-cis-Undecaprenyl phosphate => Undecaprenyl-diphospho-N-acetylmuramoyl-L-alanyl-D-glutamyl-meso-2,6-diaminopimeloyl-D-alanyl-D-alanine. UDP-N-acetylmuramoyl-L-alanyl-D-glutamyl-6-carboxy-L-lysyl-D-alanyl-D-alanine + di-trans,poly-cis-Undecaprenyl phosphate <=> UMP + Undecaprenyl-diphospho-N-acetylmuramoyl-L-alanyl-D-glutamyl-meso-2,6-diaminopimeloyl-D-alanyl-D-alanine (R05630, EC 2.7.8.13). Catalysed by phospho-N-acetylmuramoyl-pentapeptide-transferase: DK43_08470.
Undecaprenyl-diphospho-N-acetylmuramoyl-L-alanyl-D-glutamyl-meso-2,6-diaminopimeloyl-D-alanyl-D-alanine => Undecaprenyl-diphospho-N-acetylmuramoyl-(N-acetylglucosamine)-L-alanyl-D-glutamyl-meso-2,6-diaminopimeloyl-D-alanyl-D-alanine. Undecaprenyl-diphospho-N-acetylmuramoyl-L-alanyl-D-glutamyl-meso-2,6-diaminopimeloyl-D-alanyl-D-alanine + UDP-N-acetyl-alpha-D-glucosamine <=> Undecaprenyl-diphospho-N-acetylmuramoyl-(N-acetylglucosamine)-L-alanyl-D-glutamyl-meso-2,6-diaminopimeloyl-D-alanyl-D-alanine + UDP (R05032, EC 2.4.1.227). Catalysed by UDP-N-acetylglucosamine--N-acetylmuramyl-(pentapeptide) pyrophosphoryl-undecaprenol N-acetylglucosamine transferase: DK43_07985.
UDP-N-acetyl-3-(1-carboxyvinyl)-D-glucosamine => UDP-N-acetylmuramate. UDP-N-acetylmuramate + NADP+ <=> UDP-N-acetyl-3-(1-carboxyvinyl)-D-glucosamine + NADPH + H+ (R03192, EC 1.3.1.98). Catalysed by UDP-N-acetylmuramate dehydrogenase: murB.
D-Alanine <=> D-Alanyl-D-alanine. ATP + 2 D-Alanine <=> ADP + Orthophosphate + D-Alanyl-D-alanine (R01150, EC 6.3.2.4). Catalysed by D-alanine-D-alanine ligase: DK43_03095.
di-trans,poly-cis-Undecaprenol => di-trans,poly-cis-Undecaprenyl phosphate. ATP + di-trans,poly-cis-Undecaprenol <=> ADP + di-trans,poly-cis-Undecaprenyl phosphate (R05626, EC 2.7.1.66). Catalysed by undecaprenol kinase: DK43_05985.
trans,trans-Farnesyl diphosphate => di-trans,poly-cis-Undecaprenyl diphosphate. trans,trans-Farnesyl diphosphate + 8 Isopentenyl diphosphate <=> di-trans,poly-cis-Undecaprenyl diphosphate + 8 Diphosphate (R06447, EC 2.5.1.31). Catalysed by undecaprenyl diphosphate synthase: DK43_09020.
di-trans,poly-cis-Undecaprenyl diphosphate => di-trans,poly-cis-Undecaprenyl phosphate. di-trans,poly-cis-Undecaprenyl diphosphate + H2O <=> di-trans,poly-cis-Undecaprenyl phosphate + Orthophosphate (R05627, EC 3.6.1.27). Catalysed by undecaprenyl-diphosphatase: DK43_08360.

Other genes on the map:
DK43_08275: penicillin-binding protein [K05366; EC 2.4.99.28, 3.4.16.4]
DK43_09500: penicillin-binding protein [K12555; EC 2.4.99.28, 3.4.16.4]
DK43_03535: cell division protein FtsW [K03588; EC 2.4.99.28]
DK43_07160: rod shape-determining protein RodA [K05837; EC 2.4.99.28]
DK43_08325: D-alanyl-D-alanine carboxypeptidase [K07258; EC 3.4.16.4]
DK43_01590: signal peptide protein [K07260; EC 3.4.17.14]
DK43_03360: D-alanyl-D-alanine carboxypeptidase [K07260; EC 3.4.17.14]
DK43_03850: hypothetical protein [K07260; EC 3.4.17.14]
DK43_03865: peptidase M15 [K18866; EC 3.4.13.22, 3.4.17.14]
DK43_09185: transglycosylase [K03693]
DK43_03085: penicillin-binding protein [K00687]
DK43_08475: penicillin-binding protein [K12556]
